A KEGG organism pathway
Organism: Modestobacter italicus (Prokaryotes > Bacteria > Actinomycetota > Modestobacter)
Derived from the reference map by orthology, which does not show that the pathway is active here.

Reaction sequence 1:
(1) Propanoyl-CoA => (S)-Methylmalonyl-CoA. ATP + Propanoyl-CoA + HCO3- <=> ADP + Orthophosphate + (S)-Methylmalonyl-CoA (R01859, EC 6.4.1.3). Catalysed by propionyl-CoA carboxylase beta subunit: MODMU_4765; acetyl-CoA/propionyl-CoA/long-chain acyl-CoA carboxylase, biotin carboxylase, biotin carboxyl carrier protein: bccA (MODMU_4770); acetyl-CoA/propionyl-CoA carboxylase carboxyl transferase subunit: pccB (MODMU_1841); acyl-CoA carboxylase epsilon subunit: MODMU_4766.
(2) (S)-Methylmalonyl-CoA <=> (R)-Methylmalonyl-CoA. (R)-Methylmalonyl-CoA <=> (S)-Methylmalonyl-CoA (R02765, EC 5.1.99.1). Catalysed by methylmalonyl-CoA/ethylmalonyl-CoA epimerase: mce (MODMU_4521).
(3) (R)-Methylmalonyl-CoA <=> Succinyl-CoA (R00833, EC 5.4.99.2). Catalysed by methylmalonyl-CoA mutase: mutB (MODMU_4779), mutA (MODMU_4780).

Further reactions:
* Propanoyl-CoA <=> Propenoyl-CoA. Propanoyl-CoA + Oxygen <=> Propenoyl-CoA + Hydrogen peroxide (R12356, EC 1.3.3.6). Catalysed by acyl-CoA oxidase: MODMU_0321.
* Propenoyl-CoA <=> 3-Hydroxypropionyl-CoA. 3-Hydroxypropionyl-CoA <=> Propenoyl-CoA + H2O (R03045, EC 4.2.1.17). Catalysed by enoyl-CoA hydratase: MODMU_5083.
* 3-Oxopropanoate => Acetyl-CoA. 3-Oxopropanoate + CoA + NAD+ <=> Acetyl-CoA + CO2 + NADH + H+ (R00705, EC 1.2.1.18, 1.2.1.27). Catalysed by malonate-semialdehyde dehydrogenase (acetylating) / methylmalonate-semialdehyde dehydrogenase: MODMU_2360.
* 3-Oxopropanoate => Acetyl-CoA. 3-Oxopropanoate + CoA + NADP+ <=> Acetyl-CoA + CO2 + NADPH + H+ (R00706, EC 1.2.1.18). Catalysed by malonate-semialdehyde dehydrogenase (acetylating) / methylmalonate-semialdehyde dehydrogenase: MODMU_2360.
* (Z)-But-2-ene-1,2,3-tricarboxylate <=> (2S,3R)-3-Hydroxybutane-1,2,3-tricarboxylate. (2S,3R)-3-Hydroxybutane-1,2,3-tricarboxylate <=> (Z)-But-2-ene-1,2,3-tricarboxylate + H2O (R04425, EC 4.2.1.99). Catalysed by aconitate hydratase A / 2-methylisocitrate dehydratase: acnA (MODMU_3591).
* (2S,3R)-3-Hydroxybutane-1,2,3-tricarboxylate <=> Succinate. (2S,3R)-3-Hydroxybutane-1,2,3-tricarboxylate <=> Pyruvate + Succinate (R00409, EC 4.1.3.30). Catalysed by isocitrate/methylisocitrate lyase: aceA (MODMU_2863).
* Propanoyl-CoA <=> Propionyladenylate. Propionyladenylate + CoA <=> AMP + Propanoyl-CoA (R00926, EC 6.2.1.1). Catalysed by acetyl-CoA synthetase: acsA (MODMU_0609), MODMU_2702.
* Propionyladenylate <=> Propanoate. ATP + Propanoate <=> Diphosphate + Propionyladenylate (R01354, EC 6.2.1.1). Catalysed by acetyl-CoA synthetase: acsA, MODMU_2702.
* Thiamin diphosphate + 2-Oxobutanoate => 2-(alpha-Hydroxypropyl)thiamine diphosphate. 2-Oxobutanoate + Thiamin diphosphate <=> 2-(alpha-Hydroxypropyl)thiamine diphosphate + CO2 (R10996, EC 1.2.4.4). Catalysed by 2-oxoisovalerate dehydrogenase E1 component subunit alpha: pdhA (MODMU_5240); 2-oxoisovalerate dehydrogenase E1 component subunit beta: pdhB (MODMU_5239).
* 2-(alpha-Hydroxypropyl)thiamine diphosphate + Enzyme N6-(lipoyl)lysine <=> Enzyme N6-(S-propyldihydrolipoyl)lysine + Thiamin diphosphate (R10997, EC 1.2.4.4). Catalysed by 2-oxoisovalerate dehydrogenase E1 component subunit alpha: pdhA; 2-oxoisovalerate dehydrogenase E1 component subunit beta: pdhB.
* Enzyme N6-(S-propyldihydrolipoyl)lysine => Enzyme N6-(dihydrolipoyl)lysine + Propanoyl-CoA. Propanoyl-CoA + Enzyme N6-(dihydrolipoyl)lysine <=> CoA + Enzyme N6-(S-propyldihydrolipoyl)lysine (R10998, EC 2.3.1.168). Catalysed by 2-oxoisovalerate dehydrogenase E2 component (dihydrolipoyl transacylase): pdhC (MODMU_5238).
* Enzyme N6-(dihydrolipoyl)lysine => Enzyme N6-(lipoyl)lysine. Enzyme N6-(dihydrolipoyl)lysine + NAD+ <=> Enzyme N6-(lipoyl)lysine + NADH + H+ (R07618, EC 1.8.1.4). Catalysed by dihydrolipoyl dehydrogenase: MODMU_1659, bfmBC (MODMU_3549).
* Acetyl-CoA => Malonyl-CoA. ATP + Acetyl-CoA + HCO3- <=> ADP + Orthophosphate + Malonyl-CoA (R00742, EC 6.4.1.2). Catalysed by acetyl-CoA carboxylase, biotin carboxylase subunit: accC (MODMU_0143); acetyl-CoA carboxylase biotin carboxyl carrier protein: accB (MODMU_0144), MODMU_4584; acetyl-CoA/propionyl-CoA/long-chain acyl-CoA carboxylase, biotin carboxylase, biotin carboxyl carrier protein: bccA; acetyl-CoA/propionyl-CoA carboxylase carboxyl transferase subunit: pccB.
* (S)-Methylmalonate semialdehyde => Propanoyl-CoA. (S)-Methylmalonate semialdehyde + CoA + NAD+ <=> Propanoyl-CoA + CO2 + NADH + H+ (R00935, EC 1.2.1.27). Catalysed by malonate-semialdehyde dehydrogenase (acetylating) / methylmalonate-semialdehyde dehydrogenase: MODMU_2360.
* Succinate <=> Succinyl-CoA. ATP + Succinate + CoA <=> ADP + Orthophosphate + Succinyl-CoA (R00405, EC 6.2.1.5). Catalysed by succinyl-CoA synthetase alpha subunit: sucD (MODMU_4834); succinyl-CoA synthetase beta subunit: sucC (MODMU_4835).
* Propane-1,2-diol => Propanal. Propane-1,2-diol <=> Propanal + H2O (R02376, EC 4.2.1.28). Catalysed by propanediol dehydratase large subunit: pduC (MODMU_0297); propanediol dehydratase medium subunit: pduD (MODMU_0298); propanediol dehydratase small subunit: pduE (MODMU_0296).

Compounds on the reference map, across all species:
Acetyl-CoA; Oxaloacetate; Succinate; Thiamin diphosphate; Malonyl-CoA; Succinyl-CoA; beta-Alanine; Propanoyl-CoA; 2-Oxobutanoate; Glycerone phosphate; Propanoate; (S)-Lactate; 3-Oxopropanoate; (S)-Lactaldehyde; Propanal; Acrylic acid; Methylglyoxal; Propane-1,2-diol; (S)-Methylmalonyl-CoA; Propynoate; Lactoyl-CoA; Propenoyl-CoA; 3-Hydroxypropanoate; (R)-Methylmalonyl-CoA; Methylmalonate; 2-Methylcitrate; beta-Alanyl-CoA; Propanoyl phosphate; (Z)-But-2-ene-1,2,3-tricarboxylate; (2S,3R)-3-Hydroxybutane-1,2,3-tricarboxylate; Hydroxyacetone; 3-Hydroxypropionyl-CoA; Propane-1-ol; Propionyladenylate; 2-Hydroxybutanoic acid; 3-Oxopropionyl-CoA; (S)-Methylmalonate semialdehyde; Enzyme N6-(lipoyl)lysine; Enzyme N6-(dihydrolipoyl)lysine; 2-(alpha-Hydroxypropyl)thiamine diphosphate; Enzyme N6-(S-propyldihydrolipoyl)lysine; 2-Methyl-trans-aconitate

The pathway described above: Propanoate metabolism - Modestobacter italicus
KEGG pathway mmar00640
Class: Metabolism > Carbohydrate metabolism

Modules complete in this genome:
* Propanoyl-CoA metabolism, propanoyl-CoA => succinyl-CoA (M00741)

Related pathways:
* Glycolysis / Gluconeogenesis; Citrate cycle (TCA cycle); Glycine, serine and threonine metabolism; Cysteine and methionine metabolism; Valine, leucine and isoleucine degradation; beta-Alanine metabolism; Pyruvate metabolism; C5-Branched dibasic acid metabolism; Pantothenate and CoA biosynthesis
